Tetrahydrofolate biosynthesis in Ophiocordyceps unilateralis

Class: Cofactor biosynthesis. Proteins placed by automatic annotation (unreviewed entries).

Sub-pathway: 4-aminobenzoate from chorismate
Step 1 of 2: aminodeoxychorismate synthase (EC 2.6.1.85). Genes: XA68_14891 (A0A2A9P9K8)
  chorismate + L-glutamine = 4-amino-4-deoxychorismate + L-glutamate [RHEA:11672]

Sub-pathway: 7,8-dihydrofolate from 2-amino-4-hydroxy-6-hydroxymethyl-7,8-dihydropteridine diphosphate and 4-aminobenzoate
Step 1 of 2: dihydropteroate synthase (EC 2.5.1.15); 2-amino-4-hydroxy-6-hydroxymethyldihydropteridine diphosphokinase (EC 2.7.6.3); dihydroneopterin aldolase (EC 4.1.2.25). Genes: XA68_16527 (A0A2A9P6E0)
  (7,8-dihydropterin-6-yl)methyl diphosphate + 4-aminobenzoate = 7,8-dihydropteroate + diphosphate [RHEA:19949]
  6-hydroxymethyl-7,8-dihydropterin + ATP = (7,8-dihydropterin-6-yl)methyl diphosphate + AMP + H(+) [RHEA:11412]
  7,8-dihydroneopterin = 6-hydroxymethyl-7,8-dihydropterin + glycolaldehyde [RHEA:10540]

Not placed at a step:
Other members. Genes: XA68_11578 (A0A2A9PER8)
